Histidine biosynthesis in Cardiobacterium hominis NCTC10426

Genome GCF_900637305.1 (Gammaproteobacteria); 3 of 11 orthologous groups present.

- PrsA, Phosphoribosylpyrophosphate synthetase (COG0462; EC 2.7.6.1): EL199_RS02955 (WP_040355010.1, 312 aa)
  D-ribose 5-phosphate + ATP = 5-phospho-alpha-D-ribose 1-diphosphate + AMP + H(+)
- HisB1/GmhB, Histidinol phosphatase, HAD superfamily (COG0241; EC 3.1.3.15): EL199_RS04730 (WP_004139245.1, 183 aa)
  L-histidinol phosphate + H2O = L-histidinol + phosphate
- HisD, Histidinol dehydrogenase (COG0141; EC 1.1.1.23): EL199_RS05625 (WP_004139572.1, 430 aa)
  L-histidinol + 2 NAD(+) + H2O = L-histidine + 2 NADH + 3 H(+)
Not found in this genome: HisG (COG0040), HisI2 (COG0140), HisI1 (COG0139), HisA (COG0106), HisF (COG0107), HisH (COG0118), HisB2 (COG0131), HIS2 (COG1387)
